L-rhamnose degradation in Candidatus Enterococcus wittei

Class: Carbohydrate degradation. Proteins placed by automatic annotation (unreviewed entries).

Sub-pathway: glycerone phosphate from L-rhamnose
Step 1 of 3: L-rhamnose isomerase (EC 5.3.1.14). Genes: rhaA (A5844_001150, A0A242K1T9)
  L-rhamnopyranose = L-rhamnulose [RHEA:23160]
Step 2 of 3: rhamnulokinase (EC 2.7.1.5). Genes: rhaB (A5844_001149, A0A242K0A9)
  L-rhamnulose + ATP = L-rhamnulose 1-phosphate + ADP + H(+) [RHEA:20117]
Step 3 of 3: rhamnulose-1-phosphate aldolase (EC 4.1.2.19). Genes: rhaD (A5844_001151, A0A242K027)
  L-rhamnulose 1-phosphate = (S)-lactaldehyde + dihydroxyacetone phosphate [RHEA:19689]
